Teichoic acid biosynthesis in Oceanobacillus halophilus

Class: Cell wall biogenesis. Proteins placed by automatic annotation (unreviewed entries).

Member: N-acetylglucosaminyldiphosphoundecaprenol N-acetyl-beta-D-mannosaminyltransferase (EC 2.4.1.187). Genes: D8M06_08035 (A0A495A446)
  UDP-N-acetyl-alpha-D-mannosamine + N-acetyl-alpha-D-glucosaminyl-di-trans,octa-cis-undecaprenyl diphosphate = N-acetyl-beta-D-mannosaminyl-(1->4)-N-acetyl-alpha-D-glucosaminyl di-trans,octa-cis-undecaprenyl diphosphate + UDP + H(+) [RHEA:16053]
